NADH dehydrogenase in Meiothermus ruber DSM 1279

Genome GCF_000024425.1 (Deinococcota); 14 of 15 orthologous groups present.

- NuoB, NADH:ubiquinone oxidoreductase 20 kD subunit (chain B) or related Fe-S oxidoreductase (COG0377; EC 7.1.1.2): MRUB_RS09505 (WP_013014132.1, 179 aa)
  a ubiquinone + NADH + 5 H(+)(in) = a ubiquinol + NAD(+) + 4 H(+)(out)
- NuoD, NADH:ubiquinone oxidoreductase 49 kD subunit (chain D) (COG0649; EC 7.1.1.2): MRUB_RS09495 (WP_235438257.1, 387 aa)
  a ubiquinone + NADH + 5 H(+)(in) = a ubiquinol + NAD(+) + 4 H(+)(out)
- NuoK, NADH:ubiquinone oxidoreductase subunit 11 or 4L (chain K) (COG0713; EC 7.1.1.2): MRUB_RS09460 (WP_013014123.1, 96 aa)
  a ubiquinone + NADH + 5 H(+)(in) = a ubiquinol + NAD(+) + 4 H(+)(out)
- NuoA, NADH:ubiquinone oxidoreductase subunit 3 (chain A) (COG0838; EC 7.1.1.2): MRUB_RS09510 (WP_013014133.1, 119 aa)
  a ubiquinone + NADH + 5 H(+)(in) = a ubiquinol + NAD(+) + 4 H(+)(out)
- NuoJ, NADH:ubiquinone oxidoreductase subunit 6 (chain J) (COG0839; EC 7.1.1.2): MRUB_RS09465 (WP_024050276.1, 197 aa)
  a ubiquinone + NADH + 5 H(+)(in) = a ubiquinol + NAD(+) + 4 H(+)(out)
- NuoC, NADH:ubiquinone oxidoreductase 27 kD subunit (chain C) (COG0852; EC 7.1.1.2): MRUB_RS09500 (WP_013014131.1, 207 aa)
  a ubiquinone + NADH + 5 H(+)(in) = a ubiquinol + NAD(+) + 4 H(+)(out)
- NuoH, NADH:ubiquinone oxidoreductase subunit 1 (chain H) (COG1005; EC 7.1.1.2): MRUB_RS09475 (WP_036198637.1, 370 aa)
  a ubiquinone + NADH + 5 H(+)(in) = a ubiquinol + NAD(+) + 4 H(+)(out)
- NuoN, NADH:ubiquinone oxidoreductase subunit 2 (chain N) (COG1007; EC 7.1.1.2): MRUB_RS09445 (WP_013014120.1, 747 aa)
  a ubiquinone + NADH + 5 H(+)(in) = a ubiquinol + NAD(+) + 4 H(+)(out)
- NuoM, NADH:ubiquinone oxidoreductase subunit 4 (chain M) (COG1008; EC 7.1.1.2): MRUB_RS09450 (WP_013014121.1, 473 aa)
  a ubiquinone + NADH + 5 H(+)(in) = a ubiquinol + NAD(+) + 4 H(+)(out)
- NuoL, Membrane H+-translocase/NADH:ubiquinone oxidoreductase subunit 5 (chain L)/Multisubunit Na+/H+ antiporter, MnhA subunit (COG1009; EC 7.1.1.2): MRUB_RS04395 (WP_013013154.1, 775 aa), MRUB_RS09455 (WP_013014122.1, 610 aa)
  a ubiquinone + NADH + 5 H(+)(in) = a ubiquinol + NAD(+) + 4 H(+)(out)
- NuoG, NADH dehydrogenase/NADH:ubiquinone oxidoreductase 75 kD subunit (chain G) (COG1034; EC 7.1.1.2): MRUB_RS09480 (WP_013014127.1, 788 aa)
  a ubiquinone + NADH + 5 H(+)(in) = a ubiquinol + NAD(+) + 4 H(+)(out)
- NuoI, Formate hydrogenlyase subunit 6/NADH:ubiquinone oxidoreductase 23 kD subunit (chain I) (COG1143; EC 7.1.1.2): MRUB_RS08350 (WP_013013909.1, 321 aa), MRUB_RS09470 (WP_013014125.1, 177 aa)
  a ubiquinone + NADH + 5 H(+)(in) = a ubiquinol + NAD(+) + 4 H(+)(out)
- NuoF, NADH:ubiquinone oxidoreductase, NADH-binding 51 kD subunit (chain F) (COG1894; EC 7.1.1.2): MRUB_RS09485 (WP_013014128.1, 438 aa)
  a ubiquinone + NADH + 5 H(+)(in) = a ubiquinol + NAD(+) + 4 H(+)(out)
- NuoE, NADH:ubiquinone oxidoreductase 24 kD subunit (chain E) (COG1905; EC 7.1.1.2): MRUB_RS09490 (WP_015586847.1, 183 aa)
  a ubiquinone + NADH + 5 H(+)(in) = a ubiquinol + NAD(+) + 4 H(+)(out)
Not found in this genome: NDUFA12 (COG3761)
